Gluconeogenesis in Nosema bombycis CQ1

Class: Carbohydrate biosynthesis. Proteins placed by automatic annotation (unreviewed entries).

Member: triose-phosphate isomerase (EC 5.3.1.1). Genes: TPIS (NBO_63g0005, R0KSD9), TPIS (NBO_63g0006, R0KTX7), NBO_1195gi001 (R0MFB1), TPIS (NBO_63g0004, R0MHR1)
  D-glyceraldehyde 3-phosphate = dihydroxyacetone phosphate [RHEA:18585]
